MapMan bin: Coenzyme metabolism > tetrapyrrol biosynthesis > protoporphyrin IX formation > coproporphyrinogen III oxidase activities > oxygen-dependent coproporphyrinogen III oxidase (HemF)
Species: Medicago truncatula
Database: MapMan bin assignment (PLAZA 5.0)
Identifier: 7.12.4.2.1
Parent bin: Coenzyme metabolism > tetrapyrrol biosynthesis > protoporphyrin IX formation > coproporphyrinogen III oxidase activities

Genes assigned to this bin (1):
- Medtr5g098800
